Pyruvate fermentation to lactate in Qiania dongpingensis

Class: Fermentation. Proteins placed by automatic annotation (unreviewed entries).

Sub-pathway: (S)-lactate from pyruvate
Step 1 of 1: L-lactate dehydrogenase (EC 1.1.1.27). Genes: ldh (H9Q78_11255, A0A7G9G2I6)
  (S)-lactate + NAD(+) = pyruvate + NADH + H(+) [RHEA:23444]
